Glycerolipid metabolism - Rhodoferax mekongensis
KEGG pathway rmk00561
Organism: Rhodoferax mekongensis (Prokaryotes > Bacteria > Betaproteobacteria > Rhodoferax)
Projected from a reference pathway through KEGG orthologs, so not all of it need apply to this organism.
Class: Metabolism > Lipid metabolism

Acylglycerol degradation (module M00098, partly present):
(1) Triacylglycerol => 1,2-Diacyl-sn-glycerol. Triacylglycerol + H2O <=> 1,2-Diacyl-sn-glycerol + Fatty acid (R02250, EC 3.1.1.3). Catalysed by triacylglycerol lipase: RAN89_17900.
(2) 1,2-Diacyl-sn-glycerol => 1-Acylglycerol. 1,2-Diacyl-sn-glycerol + H2O <=> 1-Acylglycerol + Fatty acid (R02687, EC 3.1.1.3). Catalysed by triacylglycerol lipase: RAN89_17900.
(3) 1-Acylglycerol => Glycerol. Reaction R01351. No gene is listed for this step.

Further reactions:
- 1-Acyl-sn-glycerol 3-phosphate => Phosphatidate. Phosphatidate + CoA <=> 1-Acyl-sn-glycerol 3-phosphate + Acyl-CoA (R02241, EC 2.3.1.51). Catalysed by 1-acyl-sn-glycerol-3-phosphate acyltransferase: RAN89_05945, RAN89_09755, RAN89_18545.
- 1,2-Diacyl-sn-glycerol => Triacylglycerol. Triacylglycerol + CoA <=> 1,2-Diacyl-sn-glycerol + Acyl-CoA (R02251, EC 2.3.1.20). Catalysed by wax synthase / diacylglycerol O-acyltransferase: RAN89_05105.
- D-Glucose 1-phosphate => UDP-glucose. UTP + D-Glucose 1-phosphate <=> Diphosphate + UDP-glucose (R00289, EC 2.7.7.9). Catalysed by UTP---glucose-1-phosphate uridylyltransferase: RAN89_07520.
- Glycerol => sn-Glycerol 3-phosphate. ATP + Glycerol <=> ADP + sn-Glycerol 3-phosphate (R00847, EC 2.7.1.30). Catalysed by glycerol kinase: glpK (RAN89_04595).
- Acyl phosphate + sn-Glycerol 3-phosphate => 1-Acyl-sn-glycerol 3-phosphate. Acyl phosphate + sn-Glycerol 3-phosphate <=> 1-Acyl-sn-glycerol 3-phosphate + Orthophosphate (R12241, EC 2.3.1.275). Catalysed by acyl phosphate:glycerol-3-phosphate acyltransferase: plsY (RAN89_16760).
- 1,2-Diacyl-sn-glycerol => Phosphatidate. ATP + 1,2-Diacyl-sn-glycerol <=> ADP + Phosphatidate (R02240, EC 2.7.1.107). Catalysed by diacylglycerol kinase (ATP): RAN89_10250.
- Digalactosyl-diacylglycerol => 1,2-Diacyl-3-beta-D-galactosyl-sn-glycerol. Digalactosyl-diacylglycerol + H2O <=> 1,2-Diacyl-3-beta-D-galactosyl-sn-glycerol + D-Galactose (R04470, EC 3.2.1.22). Catalysed by alpha-galactosidase: RAN89_03095.
- 1,2-Diacyl-sn-glycerol => 1,2-Diacyl-3-alpha-D-glucosyl-sn-glycerol. UDP-glucose + 1,2-Diacyl-sn-glycerol <=> UDP + 1,2-Diacyl-3-alpha-D-glucosyl-sn-glycerol (R10850, EC 2.4.1.337). Catalysed by 1,2-diacylglycerol 3-alpha-glucosyltransferase/glucuronosyltransferase: RAN89_10015.
- D-Glyceraldehyde <=> D-Glycerate. D-Glyceraldehyde + NAD+ + H2O <=> D-Glycerate + NADH + H+ (R01752, EC 1.2.1.3). Catalysed by aldehyde dehydrogenase (NAD+): RAN89_11155.
- D-Glycerate => 2-Phospho-D-glycerate. D-Glycerate + ATP <=> 2-Phospho-D-glycerate + ADP (R08572, EC 2.7.1.165). Catalysed by glycerate 2-kinase: RAN89_16995.
- Acyl-[acyl-carrier protein] => Acyl phosphate. Acyl-[acyl-carrier protein] + Orthophosphate <=> Acyl phosphate + Acyl-carrier protein (R12240, EC 2.3.1.274). Catalysed by phosphate acyltransferase: plsX (RAN89_08830).
